Organism: Falsiruegeria mediterranea M17. Proteins placed by automatic annotation (unreviewed entries).

Member: D-alanine 2-hydroxymethyltransferase (EC 2.1.2.7). Genes: glyA2_2 (TRM7615_04474, A0A2R8CEU9)
  (6R)-5,10-methylene-5,6,7,8-tetrahydrofolate + D-alanine + H2O = 2-methylserine + (6S)-5,6,7,8-tetrahydrofolate [RHEA:10064]
Member: glycine hydroxymethyltransferase (EC 2.1.2.1); D-alanine 2-hydroxymethyltransferase (EC 2.1.2.7). Genes: glyA2_1 (TRM7615_03740, A0A2R8CCQ6)
  (6R)-5,10-methylene-5,6,7,8-tetrahydrofolate + glycine + H2O = (6S)-5,6,7,8-tetrahydrofolate + L-serine [RHEA:15481]
  (6R)-5,10-methylene-5,6,7,8-tetrahydrofolate + D-alanine + H2O = 2-methylserine + (6S)-5,6,7,8-tetrahydrofolate [RHEA:10064]
Member: methylenetetrahydrofolate reductase (NADH) (EC 1.5.1.54); methylenetetrahydrofolate reductase [NAD(P)H] (EC 1.5.1.20). Genes: metF (TRM7615_03760, A0A2R8CCU2)
  (6S)-5-methyl-5,6,7,8-tetrahydrofolate + NAD(+) = (6R)-5,10-methylene-5,6,7,8-tetrahydrofolate + NADH + H(+) [RHEA:19821]
Member: formate--tetrahydrofolate ligase (EC 6.3.4.3). Genes: fhs (TRM7615_05071, A0A2R8CGV0)
  (6S)-5,6,7,8-tetrahydrofolate + formate + ATP = (6R)-10-formyltetrahydrofolate + ADP + phosphate [RHEA:20221]
Member: methylenetetrahydrofolate dehydrogenase (NADP(+)) (EC 1.5.1.5); methenyltetrahydrofolate cyclohydrolase (EC 3.5.4.9). Genes: folD (TRM7615_05073, A0A2R8CGG5)
  (6R)-5,10-methylene-5,6,7,8-tetrahydrofolate + NADP(+) = (6R)-5,10-methenyltetrahydrofolate + NADPH [RHEA:22812]
  (6R)-5,10-methenyltetrahydrofolate + H2O = (6R)-10-formyltetrahydrofolate + H(+) [RHEA:23700]

Pathway: tetrahydrofolate interconversion (one-carbon metabolism) in Falsiruegeria mediterranea M17.
